Protein glycosylation in Microlunatus elymi

Class: Protein modification. Proteins placed by automatic annotation (unreviewed entries).

Other members. Genes: FOE78_20505 (A0A516Q3F6)
